Organism: Winkia neuii UMB0125, genome GCF_002860645.2 (Actinomycetota); 3 of 6 orthologous groups of one pathway present.

- PpsA, Phosphoenolpyruvate synthase/pyruvate phosphate dikinase (COG0574; EC 2.7.9.1;EC 2.7.9.2): CYJ20_RS08455 (WP_004807262.1, 901 aa)
- PckG, Phosphoenolpyruvate carboxykinase, GTP-dependent (COG1274; EC 4.1.1.32): CYJ20_RS09850 (WP_070424941.1, 617 aa)
- SuhB, Archaeal fructose-1,6-bisphosphatase (COG0483; EC 3.1.3.11): CYJ20_RS07145 (WP_004807625.1, 278 aa)
Not found in this genome: PckA (COG1866), Fbp (COG0158), FbpC (COG3855)

Pathway or system: Gluconeogenesis.
